A KEGG organism pathway
Organism: Methanobacterium lacus (Prokaryotes > Archaea > Methanobacteriota > Methanobacterium)
Derived from the reference map by orthology, which does not show that the pathway is active here.

[Reactions]
* 1D-myo-Inositol 3-phosphate => myo-Inositol. 1D-myo-Inositol 3-phosphate + H2O <=> myo-Inositol + Orthophosphate (R01187, EC 3.1.3.25). Catalysed by myo-inositol-1(or 4)-monophosphatase: Metbo_2345.
* Inositol 1-phosphate => myo-Inositol. Inositol 1-phosphate + H2O <=> myo-Inositol + Orthophosphate (R01185, EC 3.1.3.25). Catalysed by myo-inositol-1(or 4)-monophosphatase: Metbo_2345.
* Glycerone phosphate => D-Glyceraldehyde 3-phosphate. D-Glyceraldehyde 3-phosphate <=> Glycerone phosphate (R01015, EC 5.3.1.1). Catalysed by triosephosphate isomerase (TIM): Metbo_2401.
* myo-Inositol 4-phosphate => myo-Inositol. myo-Inositol 4-phosphate + H2O <=> myo-Inositol + Orthophosphate (R01186, EC 3.1.3.25). Catalysed by myo-inositol-1(or 4)-monophosphatase: Metbo_2345.
* D-Glucose 6-phosphate <=> 1D-myo-Inositol 3-phosphate (R07324, EC 5.5.1.4). Catalysed by myo-inositol-1-phosphate synthase: Metbo_0397.

[Compounds on the reference map, across all species]
Acetyl-CoA; D-Glucose 6-phosphate; Glycerone phosphate; D-Glyceraldehyde 3-phosphate; myo-Inositol; D-Glucuronate; 3-Oxopropanoate; D-Tagaturonate; 1,2-Diacyl-sn-glycerol; 2,4,6/3,5-Pentahydroxycyclohexanone; Inositol 1-phosphate; 1-Phosphatidyl-D-myo-inositol; Phytic acid; 1D-myo-Inositol 1,4-bisphosphate; 1D-myo-Inositol 1,3,4-trisphosphate; D-myo-Inositol 1,4,5-trisphosphate; 1D-myo-Inositol 1,3,4,5-tetrakisphosphate; 1-Phosphatidyl-1D-myo-inositol 4-phosphate; 1D-myo-Inositol 1,3,4,5,6-pentakisphosphate; myo-Inositol 4-phosphate; D-Bornesitol; L-Bornesitol; 1D-myo-Inositol 3-phosphate; D-myo-Inositol 1,3-bisphosphate; D-myo-Inositol 3,4-bisphosphate; 3D-3,5/4-Trihydroxycyclohexane-1,2-dione; 1D-myo-Inositol 1,3,4,6-tetrakisphosphate; 1D-myo-Inositol 3,4,5,6-tetrakisphosphate; 1-Phosphatidyl-1D-myo-inositol 3-phosphate; D-myo-Inositol 1,2,4,5,6-pentakisphosphate; Inositol 1,2,3,5,6-pentakisphosphate; 1-Phosphatidyl-D-myo-inositol 4,5-bisphosphate; Phosphatidylinositol-3,4,5-trisphosphate; scyllo-Inositol; 2-Deoxy-5-keto-D-gluconic acid; 2-Deoxy-5-keto-D-gluconic acid 6-phosphate; 1-Phosphatidyl-1D-myo-inositol 3,4-bisphosphate; 1D-myo-Inositol 1,4,5,6-tetrakisphosphate; 1-Phosphatidyl-1D-myo-inositol 3,5-bisphosphate; 1-Phosphatidyl-1D-myo-inositol 5-phosphate; 5-Deoxy-D-glucuronate; CDP-1L-myo-inositol; Bis(1L-myo-inositol)-3,1'-phosphate 1-phosphate; 1D-chiro-Inositol; 1-Keto-D-chiro-inositol; 3-Dehydro-scyllo-inosose; 5-Dehydro-L-gluconate

This pathway is Inositol phosphate metabolism - Methanobacterium lacus.
KEGG pathway mel00562
Class: Metabolism > Carbohydrate metabolism

[Related pathways]
* Glycolysis / Gluconeogenesis; Citrate cycle (TCA cycle); Pentose and glucuronate interconversions; Glycerophospholipid metabolism
